MapMan bin: Protein homeostasis > protein quality control > Hsp60 chaperone system > chaperone (Hsp60)
Species: Quercus lobata
Database: MapMan bin assignment (PLAZA 5.0)
Identifier: 19.1.7.1
Parent bin: Protein homeostasis > protein quality control > Hsp60 chaperone system

Genes assigned to this bin (9):
- LOC115968746 (chaperonin 60 subunit alpha 2, chloroplastic-like)
- CPN60A (chaperonin-60alpha)
- QL08p009880
- LOC115978307 (ruBisCO large subunit-binding protein subunit beta, chloroplastic)
- LOC115981978 (chaperonin 60 subunit beta 4, chloroplastic-like)
- LOC115988368 (chaperonin CPN60-like 2, mitochondrial)
- LOC115995356 (chaperonin CPN60-2, mitochondrial)
- LOC115968546 (chaperonin 60 subunit alpha 2, chloroplastic-like)
- QL07p024952
